A KEGG organism pathway
Organism: Frateuria edaphi (Prokaryotes > Bacteria > other Gammaproteobacteria > Frateuria)
Genes are placed on KEGG's reference pathway by orthology. The organism may not use every step.

[Reaction sequence 1]
1. alpha-D-Glucose => alpha-D-Glucose 6-phosphate. ATP + alpha-D-Glucose <=> ADP + alpha-D-Glucose 6-phosphate (R01786, EC 2.7.1.2). Catalysed by glucokinase: glk (LQ772_15325), glk (LQ772_16130).
2. alpha-D-Glucose 6-phosphate <=> D-Fructose 6-phosphate (R13199, EC 5.3.1.9). Catalysed by glucose-6-phosphate isomerase: pgi (LQ772_10470).
3. D-Fructose 6-phosphate => D-Fructose 1,6-bisphosphate. ATP + D-Fructose 6-phosphate <=> ADP + D-Fructose 1,6-bisphosphate (R00756, EC 2.7.1.11). Catalysed by ATP-dependent phosphofructokinase / diphosphate-dependent phosphofructokinase: LQ772_14490.
4. D-Fructose 1,6-bisphosphate <=> Glycerone phosphate + D-Glyceraldehyde 3-phosphate (R01068, EC 4.1.2.13). Catalysed by fructose-bisphosphate aldolase, class I: LQ772_13680.
5. Glycerone phosphate <=> D-Glyceraldehyde 3-phosphate. D-Glyceraldehyde 3-phosphate <=> Glycerone phosphate (R01015, EC 5.3.1.1). Catalysed by triosephosphate isomerase (TIM): tpiA (LQ772_08875).
6. D-Glyceraldehyde 3-phosphate <=> 3-Phospho-D-glyceroyl phosphate. D-Glyceraldehyde 3-phosphate + Orthophosphate + NAD+ <=> 3-Phospho-D-glyceroyl phosphate + NADH + H+ (R01061, EC 1.2.1.12). Catalysed by glyceraldehyde 3-phosphate dehydrogenase (phosphorylating): gap (LQ772_13705).
7. 3-Phospho-D-glyceroyl phosphate <=> 3-Phospho-D-glycerate. ATP + 3-Phospho-D-glycerate <=> ADP + 3-Phospho-D-glyceroyl phosphate (R01512, EC 2.7.2.3). Catalysed by phosphoglycerate kinase: LQ772_13660.
8. 3-Phospho-D-glycerate <=> 2-Phospho-D-glycerate. 2-Phospho-D-glycerate <=> 3-Phospho-D-glycerate (R01518, EC 5.4.2.11). Catalysed by 2,3-bisphosphoglycerate-dependent phosphoglycerate mutase: gpmA (LQ772_15710).
9. 2-Phospho-D-glycerate <=> Phosphoenolpyruvate. 2-Phospho-D-glycerate <=> Phosphoenolpyruvate + H2O (R00658, EC 4.2.1.11). Catalysed by enolase 1/2/3: eno (LQ772_07360).
10. Phosphoenolpyruvate => Pyruvate. ATP + Pyruvate <=> ADP + Phosphoenolpyruvate (R00200, EC 2.7.1.40). Catalysed by pyruvate kinase: pyk (LQ772_13690).

[Reaction sequence 2]
1. Oxaloacetate => Phosphoenolpyruvate. GTP + Oxaloacetate <=> GDP + Phosphoenolpyruvate + CO2 (R00431, EC 4.1.1.32). Catalysed by phosphoenolpyruvate carboxykinase (GTP): LQ772_13340. Alternatively: ITP + Oxaloacetate <=> IDP + Phosphoenolpyruvate + CO2 (R00726, EC 4.1.1.32). Catalysed by phosphoenolpyruvate carboxykinase (GTP): LQ772_13340.
2. Phosphoenolpyruvate <=> 2-Phospho-D-glycerate. Reaction R00658 (eno), as in step 9 of reaction sequence 1.
3. 2-Phospho-D-glycerate <=> 3-Phospho-D-glycerate. Reaction R01518 (gpmA), as in step 8 of reaction sequence 1.
4. 3-Phospho-D-glycerate <=> 3-Phospho-D-glyceroyl phosphate. Reaction R01512 (LQ772_13660), as in step 7 of reaction sequence 1.
5. 3-Phospho-D-glyceroyl phosphate <=> D-Glyceraldehyde 3-phosphate. Reaction R01061 (gap), as in step 6 of reaction sequence 1.
6. D-Glyceraldehyde 3-phosphate <=> Glycerone phosphate. Reaction R01015 (tpiA), as in step 5 of reaction sequence 1.
7. Glycerone phosphate + D-Glyceraldehyde 3-phosphate <=> D-Fructose 1,6-bisphosphate. Reaction R01068 (LQ772_13680), as in step 4 of reaction sequence 1.
8. D-Fructose 1,6-bisphosphate => D-Fructose 6-phosphate. D-Fructose 1,6-bisphosphate + H2O <=> D-Fructose 6-phosphate + Orthophosphate (R00762, EC 3.1.3.11). Catalysed by fructose-1,6-bisphosphatase I: LQ772_16755.

[Reaction sequence 3]
1. Pyruvate + Thiamin diphosphate => 2-(alpha-Hydroxyethyl)thiamine diphosphate. Pyruvate + Thiamin diphosphate <=> 2-(alpha-Hydroxyethyl)thiamine diphosphate + CO2 (R00014, EC 1.2.4.1). Catalysed by pyruvate dehydrogenase E1 component: aceE (LQ772_00875).
2. 2-(alpha-Hydroxyethyl)thiamine diphosphate + Enzyme N6-(lipoyl)lysine <=> [Dihydrolipoyllysine-residue acetyltransferase] S-acetyldihydrolipoyllysine + Thiamin diphosphate (R03270, EC 1.2.4.1). Catalysed by pyruvate dehydrogenase E1 component: aceE.
3. [Dihydrolipoyllysine-residue acetyltransferase] S-acetyldihydrolipoyllysine <=> Acetyl-CoA + Enzyme N6-(dihydrolipoyl)lysine. Acetyl-CoA + Enzyme N6-(dihydrolipoyl)lysine <=> CoA + [Dihydrolipoyllysine-residue acetyltransferase] S-acetyldihydrolipoyllysine (R02569, EC 2.3.1.12). Catalysed by pyruvate dehydrogenase E2 component (dihydrolipoyllysine-residue acetyltransferase): aceF (LQ772_01005).
Alternative to steps 1-3: Pyruvate => Acetyl-CoA. Pyruvate + CoA + NAD+ <=> Acetyl-CoA + CO2 + NADH + H+ (R00209, EC 1.2.1.104). Catalysed by pyruvate dehydrogenase E1 component: aceE; dihydrolipoyl dehydrogenase: lpdA (LQ772_01010), lpdA (LQ772_09800); pyruvate dehydrogenase E2 component (dihydrolipoyllysine-residue acetyltransferase): aceF.
4. Enzyme N6-(dihydrolipoyl)lysine <=> Enzyme N6-(lipoyl)lysine. Enzyme N6-(dihydrolipoyl)lysine + NAD+ <=> Enzyme N6-(lipoyl)lysine + NADH + H+ (R07618, EC 1.8.1.4). Catalysed by dihydrolipoyl dehydrogenase: lpdA.

[Further reactions]
alpha-D-Glucose <=> beta-D-Glucose (R01602, EC 5.1.3.3). Catalysed by aldose 1-epimerase: LQ772_01090, LQ772_16275.
beta-D-Glucose => beta-D-Glucose 6-phosphate. ATP + beta-D-Glucose <=> ADP + beta-D-Glucose 6-phosphate (R01600, EC 2.7.1.2). Catalysed by glucokinase: glk.
alpha-D-Glucose 6-phosphate <=> beta-D-Glucose 6-phosphate (R02739, EC 5.3.1.9). Catalysed by glucose-6-phosphate isomerase: pgi.
alpha-D-Glucose 6-phosphate <=> beta-D-Fructose 6-phosphate (R02740, EC 5.3.1.9). Catalysed by glucose-6-phosphate isomerase: pgi.
D-Fructose 6-phosphate <=> D-Fructose 1,6-bisphosphate. Diphosphate + D-Fructose 6-phosphate <=> Orthophosphate + D-Fructose 1,6-bisphosphate (R00764, EC 2.7.1.90). Catalysed by ATP-dependent phosphofructokinase / diphosphate-dependent phosphofructokinase: LQ772_14490.
Pyruvate <=> Phosphoenolpyruvate. ATP + Pyruvate + H2O <=> AMP + Phosphoenolpyruvate + Orthophosphate (R00199, EC 2.7.9.2). Catalysed by pyruvate, water dikinase: ppsA (LQ772_09195).
Acetate => Acetyl-CoA. ATP + Acetate + CoA <=> AMP + Diphosphate + Acetyl-CoA (R00235, EC 6.2.1.1). Catalysed by acetyl-CoA synthetase: acs (LQ772_16785).
Acetaldehyde <=> Acetate. Acetaldehyde + NAD+ + H2O <=> Acetate + NADH + H+ (R00710, EC 1.2.1.3). Catalysed by aldehyde dehydrogenase (NAD+): LQ772_09610.
Ethanol <=> Acetaldehyde. Ethanol + NADP+ <=> Acetaldehyde + NADPH + H+ (R00746, EC 1.1.1.2). Catalysed by alcohol dehydrogenase (NADP+): LQ772_05735.
Ethanol <=> Acetaldehyde. Ethanol + NAD+ <=> Acetaldehyde + NADH + H+ (R00754, EC 1.1.1.1). Catalysed by S-(hydroxymethyl)glutathione dehydrogenase / alcohol dehydrogenase: LQ772_15595; alcohol dehydrogenase, propanol-preferring: LQ772_08445.
D-Glucose 1-phosphate => alpha-D-Glucose. D-Glucose 1-phosphate + H2O <=> alpha-D-Glucose + Orthophosphate (R00947, EC 3.1.3.10). Catalysed by glucose-1-phosphatase: LQ772_14415.
D-Glucose 1-phosphate <=> alpha-D-Glucose 6-phosphate (R00959, EC 5.4.2.2). Catalysed by phosphomannomutase / phosphoglucomutase: LQ772_16420.

The pathway described above: Glycolysis / Gluconeogenesis - Frateuria edaphi
KEGG pathway fed00010
Class: Metabolism > Carbohydrate metabolism

[Modules complete in this genome]
Glycolysis, core module involving three-carbon compounds (M00002)
Gluconeogenesis, oxaloacetate => fructose-6P (M00003)
Glycolysis (Embden-Meyerhof pathway), glucose => pyruvate (M00001)
Pyruvate oxidation, pyruvate => acetyl-CoA (M00307)
